Organism: Beta vulgaris subsp. vulgaris
Source: MapMan bin assignment (MapMan store resource 534)

Genes assigned to this bin (2):
- bv4_074870_ckpz
- bv7_159090_uzne

MapMan bin: Nucleotide metabolism > pyrimidines > de novo biosynthesis > carbamoyl phosphate synthetase heterodimer > small subunit CarA
Identifier: 6.2.1.1.2
Parent bin: Nucleotide metabolism > pyrimidines > de novo biosynthesis > carbamoyl phosphate synthetase heterodimer
